GDP-alpha-D-mannose biosynthesis in Fusarium mangiferae

Class: Nucleotide-sugar biosynthesis. Proteins placed by automatic annotation (unreviewed entries).

Sub-pathway: alpha-D-mannose 1-phosphate from D-fructose 6-phosphate
Step 1 of 2: mannose-6-phosphate isomerase (EC 5.3.1.8). Genes: FMAN_02814 (A0A1L7T3S2), FMAN_12297 (A0A1L7TSN3)
  D-mannose 6-phosphate = D-fructose 6-phosphate [RHEA:12356]
Step 2 of 2: phosphomannomutase (EC 5.4.2.8). Genes: FMAN_04292 (A0A1L7T1P8)
  alpha-D-mannose 1-phosphate = D-mannose 6-phosphate [RHEA:11140]

Sub-pathway: GDP-alpha-D-mannose from alpha-D-mannose 1-phosphate (GTP route)
Step 1 of 1: mannose-1-phosphate guanylyltransferase (EC 2.7.7.13). Genes: FMAN_09288 (A0A1L7T364)
  alpha-D-mannose 1-phosphate + GTP + H(+) = GDP-alpha-D-mannose + diphosphate [RHEA:15229]

Not placed at a step:
Other members. Genes: FMAN_14646 (A0A1L7UHU3)
